Pathway: Pentose and glucuronate interconversions - Acetivibrio saccincola
KEGG pathway hsc00040
Organism: Acetivibrio saccincola (Prokaryotes > Bacteria > Clostridia > Acetivibrio)
Derived from the reference map by orthology, which does not show that the pathway is active here.
Class: Metabolism > Carbohydrate metabolism

## Reactions
- UDP-glucose <=> UDP-glucuronate. UDP-glucose + H2O + 2 NAD+ <=> UDP-glucuronate + 2 NADH + 2 H+ (R00286, EC 1.1.1.22). Catalysed by UDPglucose 6-dehydrogenase: tuaD (HVS_06225).
- D-Xylulose <=> D-Xylulose 5-phosphate. ATP + D-Xylulose <=> ADP + D-Xylulose 5-phosphate (R01639, EC 2.7.1.17). Catalysed by xylulokinase: xylB (HVS_02405).
- D-Glucose 1-phosphate => UDP-glucose. UTP + D-Glucose 1-phosphate <=> Diphosphate + UDP-glucose (R00289, EC 2.7.7.9). Catalysed by UTP--glucose-1-phosphate uridylyltransferase: gtaB (HVS_01240).
- D-Fructuronate <=> D-Mannonate. D-Mannonate + NAD+ <=> D-Fructuronate + NADH + H+ (R02454, EC 1.1.1.57). Catalysed by fructuronate reductase: por (HVS_02340).
- D-Mannonate <=> 2-Dehydro-3-deoxy-D-gluconate. D-Mannonate <=> 2-Dehydro-3-deoxy-D-gluconate + H2O (R05606, EC 4.2.1.8). Catalysed by mannonate dehydratase: uxuA (HVS_02345).
- D-Xylose <=> D-Xylulose (R01432, EC 5.3.1.5). Catalysed by xylose isomerase: xylA1 (HVS_02410).
- Pectate => 4-(4-Deoxy-alpha-D-gluc-4-enuronosyl)-D-galacturonate. Pectate <=> 4-(4-Deoxy-alpha-D-gluc-4-enuronosyl)-D-galacturonate + Pectate (R02361, EC 4.2.2.2). Catalysed by pectate lyase: pelA (HVS_04885).
- D-Ribulose 5-phosphate <=> D-Xylulose 5-phosphate (R01529, EC 5.1.3.1). Catalysed by ribulose-phosphate 3-epimerase: rpe (HVS_07195).
- L-Ribulose 5-phosphate <=> D-Xylulose 5-phosphate (R05850, EC 5.1.3.4). Catalysed by L-ribulose-5-phosphate 4-epimerase: araD (HVS_09250).
